L-proline degradation into L-glutamate in Paramicrosporidium saccamoebae

Class: Amino-acid degradation. Proteins placed by automatic annotation (unreviewed entries).

Sub-pathway: L-glutamate from L-proline
Step 2 of 2: L-glutamate gamma-semialdehyde dehydrogenase (EC 1.2.1.88). Genes: PSACC_01928 (A0A2H9TKJ1)
  L-glutamate 5-semialdehyde + NAD(+) + H2O = L-glutamate + NADH + 2 H(+) [RHEA:30235]
